A KEGG organism pathway
Organism: Anaerobacillus isosaccharinicus (Prokaryotes > Bacteria > Bacilli > Anaerobacillus)
Genes are placed on KEGG's reference pathway by orthology. The organism may not use every step.

[Reactions]
2,4-Diamino-6-nitrotoluene <=> 2,4-Diamino-6-hydroxylaminotoluene (R08034, EC 1.12.99.6, 1.2.7.1). Catalysed by pyruvate ferredoxin oxidoreductase alpha subunit: AWH56_019265; pyruvate ferredoxin oxidoreductase gamma subunit: AWH56_019270; hydrogenase large subunit: AWH56_024430; hydrogenase small subunit: AWH56_024435.

The pathway described above: Nitrotoluene degradation - Anaerobacillus isosaccharinicus
KEGG pathway aia00633
Class: Metabolism > Xenobiotics biodegradation and metabolism
